Organism: Tarenaya hassleriana
Source: MapMan bin assignment (PLAZA 5.0)

Genes assigned to this bin (4):
THA.LOC104802551, THA.LOC104805883, THA.LOC104820842, THA.LOC104821769

MapMan bin: Multi-process regulation > SnRK1-kinase regulatory system > SnRK1 protein kinase complex > regulatory subunit betagamma
Identifier: 27.3.1.4
Parent bin: Multi-process regulation > SnRK1-kinase regulatory system > SnRK1 protein kinase complex
